UDP-alpha-D-xylose biosynthesis in Natronogracilivirga saccharolytica

Class: Nucleotide-sugar biosynthesis. Proteins placed by automatic annotation (unreviewed entries).

Other members. Genes: NATSA_13510 (A0A8J7SAV8)
